Methionine and cysteine metabolism in Rubrobacter aplysinae RV113
Subsystem of AGORA2 Rubrobacter aplysinae RV113, a genome-scale metabolic model of Rubrobacter aplysinae RV113, version 2.01. It holds 13 reactions and 15 genes.

reaction | equation | compartment | EC | gene rule | PMID
cysteine synthase | O-Acetyl-L-serine + Hydrogen sulfide → Acetate + L-cysteine + H+ | cytosol | 2.5.1.47 | ABD53_RS11435 or ABD53_RS11910 or ABD53_RS00760 | -
O-Acetyl-L-homoserine acetate-lyase | O-Acetyl-L-homoserine + Reduced thioredoxin + thiosulfate(2-) ⇌ Acetate + H+ + L-homocysteine + Sulfite + Oxidized thioredoxin | cytosol | 2.5.1.49 | ABD53_RS14375 or ABD53_RS02600 | -
cysteine synthase (Thiosulfate) | O-Acetyl-L-serine + Reduced thioredoxin + thiosulfate(2-) ⇌ Acetate + L-cysteine + H+ + Sulfite + Oxidized thioredoxin | cytosol | 2.5.1.47 | ABD53_RS00760 or ABD53_RS11910 or ABD53_RS11435 | -
L-methionine-S-oxide reductase, reversible | L-Methionine Sulfoxide + Reduced thioredoxin ⇌ H2O + L-methionine + Oxidized thioredoxin | cytosol | 1.8.4.13, 1.8.4.14 | ABD53_RS10720 | -
Methionine Adenosyltransferase | ATP + H2O + L-methionine → S-Adenosyl-L-methionine + phosphate + Diphosphate | cytosol | 2.5.1.6 | ABD53_RS13355 | -
homocysteine S-methyltransferase | S-Adenosyl-L-methionine + L-homocysteine → S-Adenosyl-L-homocysteine + H+ + L-methionine | cytosol | 2.1.1.10 | ABD53_RS11375 | -
Adenosylhomocysteinase | S-Adenosyl-L-homocysteine + H2O ⇌ Adenosine + L-homocysteine | cytosol | 3.3.1.1 | ABD53_RS07450 or ABD53_RS01035 or ABD53_RS03875 | -
Homocysteine Methyltransferase | L-homocysteine + S-Methyl-L-methionine → H+ + 2 L-methionine | cytosol | 2.1.1.10 | ABD53_RS11375 | -
5-MethyltetrahydrofolateL-homocysteine S-methyltransferase | 5-Methyltetrahydrofolate + L-homocysteine ⇌ H+ + L-methionine + 5,6,7,8-Tetrahydrofolate | cytosol | 2.1.1.13 | ABD53_RS04725 | -
homoserine O-trans-acetylase | Acetyl-CoA + L-homoserine ⇌ O-Acetyl-L-homoserine + CoA | cytosol | 2.3.1.31 | ABD53_RS03145 or ABD53_RS14380 | -
O-acetylhomoserine (thiol)-lyase | O-Acetyl-L-homoserine + Hydrogen sulfide → Acetate + H+ + L-homocysteine | cytosol | 2.5.1.49 | ABD53_RS14375 or ABD53_RS02600 | -
RE3009C | Phosphoadenosine phosphosulfate + Reduced thioredoxin → 2 H+ + adenosine 3,5-bismonophosphate(4-) + Sulfite + Oxidized thioredoxin | cytosol | - | ABD53_RS00405 and ABD53_RS00405 | -
O-succinylhomoserine lyase (H2S), irreversible | Hydrogen sulfide + O-Succinyl-L-homoserine → H+ + L-homocysteine + Succinate | cytosol | 4.2.99.9 | ABD53_RS14375 or ABD53_RS02600 | -

Genes: ABD53_RS07450, ABD53_RS01035, ABD53_RS03875, ABD53_RS14375, ABD53_RS02600, ABD53_RS11435, ABD53_RS11910, ABD53_RS00760, ABD53_RS11375, ABD53_RS03145, ABD53_RS14380, ABD53_RS13355, ABD53_RS10720, ABD53_RS04725, ABD53_RS00405